# Lus10018124.g targets

Organism: Linum usitatissimum
Source: PlantRegMap
Method: promoter motif matches that lie in conserved elements or pass the FunTFBS conservation filter

Targets with a functional binding site (FunTFBS) (1):
Lus10018304.g
